Organism: Ostreococcus lucimarinus
Source: MapMan bin assignment (Mercator4 X4, Ensembl Plants 39)

MAP-kinase (1):
- OSTLU_7942 (hypothetical protein)

MapMan bin: Protein modification > dephosphorylation > tyrosine protein phosphatase (PTP) superfamily > dual-specificity phosphatase families
Identifier: 18.10.2.2
Parent bin: Protein modification > dephosphorylation > tyrosine protein phosphatase (PTP) superfamily
Child terms with annotated genes: Protein modification > dephosphorylation > tyrosine protein phosphatase (PTP) superfamily > dual-specificity phosphatase families > MAP-kinase phosphatase (1)
